Monobactam biosynthesis - Tremella mesenterica
KEGG pathway tms00261
Organism: Tremella mesenterica (Eukaryotes > Fungi > Basidiomycetes > Tremellomycetes)
Projected from a reference pathway through KEGG orthologs, so not all of it need apply to this organism.
Class: Metabolism > Biosynthesis of other secondary metabolites

Monobactams are beta-lactam antibiotics containing a monocyclic beta-lactam nucleus, which is structurally different from penicillin and cephalosporin core structures with another fused ring. This diagram shows biosynthesis of nocardicin A, a naturally occurring monobactam, via the pentapeptide formed by condensation of L-4-hydroxyphenylglycine (L-pHPG), L-arginine and L-serine. Other naturally occurring monobactams are also shown but the biosynthetic pathway is not yet fully characterized. Sulfazecin and other 3-aminomonobactamic acid derivatives are derived from serine or threonine, and tabtoxinine-beta-lactam is a phytotoxin. Aztreonam, a synthetic monobactam originally isolated as SQ 26,180 from Chromobacterium violaceum, is the first clinically used monobactam.

## Reactions
L-Aspartate => 4-Phospho-L-aspartate. ATP + L-Aspartate <=> ADP + 4-Phospho-L-aspartate (R00480, EC 2.7.2.4). Catalysed by aspartate kinase: TREMEDRAFT_72619.
Sulfate => Adenylyl sulfate. ATP + Sulfate <=> Diphosphate + Adenylyl sulfate (R00529, EC 2.7.7.4). Catalysed by sulfate adenylyltransferase: TREMEDRAFT_72647.

## Other genes on the map
TREMEDRAFT_40223: hypothetical protein [K00133; EC 1.2.1.11]
